IMP biosynthesis via salvage pathway in Mariniphaga sediminis

Class: Purine metabolism. Proteins placed by automatic annotation (unreviewed entries).

Sub-pathway: IMP from hypoxanthine
Step 1 of 1: hypoxanthine phosphoribosyltransferase (EC 2.4.2.8). Genes: hpt (D1164_16370, A0A399D067)
  IMP + diphosphate = hypoxanthine + 5-phospho-alpha-D-ribose 1-diphosphate [RHEA:17973]
  GMP + diphosphate = guanine + 5-phospho-alpha-D-ribose 1-diphosphate [RHEA:25424]
